# Cyanoamino acid metabolism - Ureibacillus thermophilus
KEGG pathway uth00460
Organism: Ureibacillus thermophilus (Prokaryotes > Bacteria > Bacilli > Ureibacillus)
The steps and any description are KEGG's general ones. This genome's genes are matched to them by orthology.
Class: Metabolism > Metabolism of other amino acids

Reactions
* L-Asparagine => L-Aspartate. L-Asparagine + H2O <=> L-Aspartate + Ammonia (R00485, EC 3.5.1.1). Catalysed by L-asparaginase: DKZ56_14415.
* 3-Cyano-L-alanine => gamma-Glutamyl-beta-cyanoalanine. 3-Cyano-L-alanine + L-Glutamate <=> gamma-Glutamyl-beta-cyanoalanine + H2O (R03970, EC 2.3.2.2). Catalysed by gamma-glutamyltranspeptidase / glutathione hydrolase: ggt (DKZ56_09425).
* 3-Aminopropiononitrile => gamma-Glutamyl-beta-aminopropiononitrile. 3-Aminopropiononitrile + L-Glutamate <=> gamma-Glutamyl-beta-aminopropiononitrile + H2O (R03971, EC 2.3.2.2). Catalysed by gamma-glutamyltranspeptidase / glutathione hydrolase: ggt.
* Glycine <=> L-Serine. 5,10-Methylenetetrahydrofolate + Glycine + H2O <=> Tetrahydrofolate + L-Serine (R00945, EC 2.1.2.1). Catalysed by glycine hydroxymethyltransferase: DKZ56_04885.
